Protein processing in endoplasmic reticulum - Rhodococcus opacus PD630
KEGG pathway roa04141
Organism: Rhodococcus opacus PD630 (Prokaryotes > Bacteria > Actinomycetota > Rhodococcus)
Derived from the reference map by orthology, which does not show that the pathway is active here.
Class: Genetic Information Processing > Folding, sorting and degradation

The endoplasmic reticulum (ER) is a subcellular organelle where proteins are folded with the help of lumenal chaperones. Newly synthesized peptides enter the ER via the sec61 pore and are glycosylated. Correctly folded proteins are packaged into transport vesicles that shuttle them to the Golgi complex. Misfolded proteins are retained within the ER lumen in complex with molecular chaperones. Proteins that are terminally misfolded bind to BiP and are directed toward degradation through the proteasome in a process called ER-associated degradation (ERAD). Accumulation of misfolded proteins in the ER causes ER stress and activates a signaling pathway called the unfolded protein response (UPR). In certain severe situations, however, the protective mechanisms activated by the UPR are not sufficient to restore normal ER function and cells die by apoptosis.

Genes:
Pd630_LPD01077: VCP-like ATPase [K13525]
Pd630_LPD02522: Chaperone protein htpG [K04079]
Pd630_LPD03293: 18 kDa antigen 2 [K13993]
Pd630_LPD07748: 18 kDa antigen 2 [K13993]
